# Protein translocation > nucleus > nucleocytoplasmic transport

Organism: Chara braunii
Source: MapMan bin assignment (PLAZA 5.0)

Protein translocation > nucleus > nucleocytoplasmic transport > nuclear pore complex (NPC) (27):
CBR_g37692, CBR_g22013, CBR_g33916, CBR_g19844, CBR_g44943, CBR_g20363, CBR_g54315, CBR_g38869, CBR_g39814, CBR_g5647, CBR_g39502, CBR_g4593, CBR_g34675, CBR_g21126, CBR_g26176, CBR_g11193, CBR_g4043, CBR_g19847, CBR_g55211, CBR_g22430, CBR_g66696, CBR_g49522, CBR_g15955, CBR_g66690, CBR_g29549,
CBR_g21943, CBR_g4853

Protein translocation > nucleus > nucleocytoplasmic transport > cargo receptor activities (17):
CBR_g21240, CBR_g22065, CBR_g22326, CBR_g23104, CBR_g23906, CBR_g24406, CBR_g30317, CBR_g30950, CBR_g3136, CBR_g38022, CBR_g40497, CBR_g44564, CBR_g44922, CBR_g50023, CBR_g52325, CBR_g74670, CBR_g8586

Protein translocation > nucleus > nucleocytoplasmic transport > GTPase (Ran) (3):
CBR_g28828, CBR_g29530, CBR_g84880

Protein translocation > nucleus > nucleocytoplasmic transport > Ran-activation accessory protein (RanBP1) (1):
CBR_g34252

Protein translocation > nucleus > nucleocytoplasmic transport > RanGDP-specific nuclear import factor (NTF2) (1):
CBR_g28567

Identifier: 23.5.1
Parent bin: Protein translocation > nucleus
Child terms with annotated genes: Protein translocation > nucleus > nucleocytoplasmic transport > nuclear pore complex (NPC) (27); Protein translocation > nucleus > nucleocytoplasmic transport > cargo receptor activities (17); Protein translocation > nucleus > nucleocytoplasmic transport > GTPase (Ran) (3); Protein translocation > nucleus > nucleocytoplasmic transport > Ran-activation accessory protein (RanBP1) (1); Protein translocation > nucleus > nucleocytoplasmic transport > RanGDP-specific nuclear import factor (NTF2) (1)
